UMP biosynthesis via de novo pathway in Arthrobacter glacialis

Class: Pyrimidine metabolism. Proteins placed by automatic annotation (unreviewed entries).

Sub-pathway: (S)-dihydroorotate from bicarbonate
Step 1 of 3: carbamoyl-phosphate synthase (glutamine-hydrolyzing) (EC 6.3.5.5); glutaminase (EC 3.5.1.2). Genes: carA (CVS27_10165, A0A2S3ZWV4)
  hydrogencarbonate + L-glutamine + 2 ATP + H2O = carbamoyl phosphate + L-glutamate + 2 ADP + phosphate + 2 H(+) [RHEA:18633]
  L-glutamine + H2O = L-glutamate + NH4(+) [RHEA:15889]
Step 1 of 3: carbamoyl-phosphate synthase (glutamine-hydrolyzing) (EC 6.3.5.5); carbamoyl-phosphate synthase (ammonia) (EC 6.3.4.16). Genes: carB (CVS27_10170, A0A2S3ZX98)
  hydrogencarbonate + L-glutamine + 2 ATP + H2O = carbamoyl phosphate + L-glutamate + 2 ADP + phosphate + 2 H(+) [RHEA:18633]
  hydrogencarbonate + NH4(+) + 2 ATP = carbamoyl phosphate + 2 ADP + phosphate + 2 H(+) [RHEA:18029]
Step 2 of 3: aspartate carbamoyltransferase (EC 2.1.3.2). Genes: pyrB (CVS27_10150, A0A2S3ZWQ0)
  carbamoyl phosphate + L-aspartate = N-carbamoyl-L-aspartate + phosphate + H(+) [RHEA:20013]
Step 3 of 3: dihydroorotase (EC 3.5.2.3). Genes: pyrC (CVS27_10155, A0A2S3ZXT1)
  (S)-dihydroorotate + H2O = N-carbamoyl-L-aspartate + H(+) [RHEA:24296]

Sub-pathway: orotate from (S)-dihydroorotate (quinone route)
Step 1 of 1: dihydroorotate dehydrogenase (quinone) (EC 1.3.5.2). Genes: pyrD (CVS27_10965, A0A2S3ZVY5)
  (S)-dihydroorotate + a quinone = orotate + a quinol [RHEA:30187]

Sub-pathway: UMP from orotate
Step 1 of 2: orotate phosphoribosyltransferase (EC 2.4.2.10). Genes: pyrE (CVS27_08770, A0A2S3ZXS2)
  orotidine 5'-phosphate + diphosphate = orotate + 5-phospho-alpha-D-ribose 1-diphosphate [RHEA:10380]
Step 2 of 2: orotidine-5'-phosphate decarboxylase (EC 4.1.1.23). Genes: pyrF (CVS27_10175, A0A2S3ZWX5)
  orotidine 5'-phosphate + H(+) = UMP + CO2 [RHEA:11596]
